Ubiquinone biosynthesis in Shimia haliotis

Class: Cofactor biosynthesis. Proteins placed by automatic annotation (unreviewed entries).

Member: 4-hydroxybenzoate polyprenyltransferase (EC 2.5.1.39). Genes: ubiA (SAMN04488036_105159, A0A1I4F3W4)
  all-trans-octaprenyl diphosphate + 4-hydroxybenzoate = 4-hydroxy-3-(all-trans-octaprenyl)benzoate + diphosphate [RHEA:27782]
Member: 2-methoxy-6-polyprenyl-1,4-benzoquinol methylase (EC 2.1.1.201); demethylmenaquinone methyltransferase (EC 2.1.1.163). Genes: ubiE (SAMN04488036_10473, A0A1I4EAA3)
  a 2-methoxy-6-(all-trans-polyprenyl)benzene-1,4-diol + S-adenosyl-L-methionine = a 5-methoxy-2-methyl-3-(all-trans-polyprenyl)benzene-1,4-diol + S-adenosyl-L-homocysteine + H(+) [RHEA:28286]
  a 2-demethylmenaquinol + S-adenosyl-L-methionine = a menaquinol + S-adenosyl-L-homocysteine + H(+) [RHEA:42640]
Member: 3-demethylubiquinol 3-O-methyltransferase (EC 2.1.1.64); 2-polyprenyl-6-hydroxyphenol methylase (EC 2.1.1.222). Genes: ubiG (SAMN04488036_104336, A0A1I4EN48)
  a 3-demethylubiquinol + S-adenosyl-L-methionine = a ubiquinol + S-adenosyl-L-homocysteine + H(+) [RHEA:44380]
  a 3-(all-trans-polyprenyl)benzene-1,2-diol + S-adenosyl-L-methionine = a 2-methoxy-6-(all-trans-polyprenyl)phenol + S-adenosyl-L-homocysteine + H(+) [RHEA:31411]
Other members. Genes: SAMN04488036_102344 (A0A1I4CMH8), SAMN04488036_10474 (A0A1I4EBJ2), SAMN04488036_10653 (A0A1I4FHF8)
